XMP biosynthesis via de novo pathway in Mola mola

Class: Purine metabolism. Proteins placed by automatic annotation (unreviewed entries).

Sub-pathway: XMP from IMP
Step 1 of 1: IMP dehydrogenase (EC 1.1.1.205). Genes: IMPDH (A0A3Q3W9P5)
  IMP + NAD(+) + H2O = XMP + NADH + H(+) [RHEA:11708]
